Phosphatidylglycerol biosynthesis in Psychrobacter arcticus 273-4

Class: Phospholipid metabolism. Proteins placed by automatic annotation (unreviewed entries).

Sub-pathway: phosphatidylglycerol from CDP-diacylglycerol
Step 2 of 2: phosphatidylglycerophosphatase (EC 3.1.3.27). Genes: pgpA (Psyc_2072, Q4FPY9)
  a 1,2-diacyl-sn-glycero-3-phospho-(1'-sn-glycero-3'-phosphate) + H2O = a 1,2-diacyl-sn-glycero-3-phospho-(1'-sn-glycerol) + phosphate [RHEA:33751]
